Organism: Oryza meridionalis
Source: OmeridionalisCyc enzyme list, placed on PMN pathways by enzyme name (computationally predicted pathway/genome database)

Steps:
1. β-carotene + dioxygen + 2 reduced ferredoxin [iron-sulfur] cluster + 2 H+ => β-cryptoxanthin + H2O + 2 oxidized ferredoxin [iron-sulfur] cluster (EC 1.14.99.-)
   enzyme: Beta-carotene 3-hydroxylase, encoded by OMERI04G18930, OMERI10G13320, OMERI03G01880
2. β-cryptoxanthin + dioxygen + 2 reduced ferredoxin [iron-sulfur] cluster + 2 H+ => zeaxanthin + H2O + 2 oxidized ferredoxin [iron-sulfur] cluster (EC 1.14.99.-)
   no enzyme is linked to this step in the database

Genes (3): OMERI04G18930, OMERI10G13320, OMERI03G01880

The pathway described above is: zeaxanthin biosynthesis

Identifier: PWY-5944
Pathway class: C40 Carotenoid Biosynthesis
Part of: superpathway of carotenoid biosynthesis in plants
Linked pathways: β-carotene -> β-carotene biosynthesis
Evidence in the reference record: computational

Summary (from the reference record of this pathway):
General information: Carotenoids with cyclic ends are integral constituents of plants, algae and cyanobacteria photosynthetic reaction centers. Animals, including humans, cannot synthesize carotenoids, although they are an essential source of retinoids and vitamin A. These isoprenoids pigments are lipid-soluble and are involved in a variety of functions including: protection against photooxidative stress through energy-dissipation of excess light absorbed by the antenna pigments; light-harvest for photosynthesis; the prominent lutein, as well as zeaxanthin, are involved in the reduction of cataract and macular degeneration; others are exploited as coloring agents in flowers and fruits to attract pollinators (and in industry as food colorant) and agents of seed dispersal; finally they are precursors for the plant growth hormone abscisic acid and vitamin A (for a succinct review of the applications of carotenoids, see [PMID 15012246]). Carotenoids are C40 isoprenoids which consist of eight isoprene units and can be divided in two major groups: carotene and xanthophylls. Carotenes are linear or cyclized hydrocarbons such as lycopene, α-carotene and β-carotene. Xanthophylls are oxygenated derivatives (epoxy, keto or hydroxyl groups) of carotenes; for example: lutein, zeaxanthin. The carotenoid composition varies from species to species; the concentration and composition of xanthophylls are affected by light intensity and the accumulation of specific carotenoids in fruit and flower chromoplasts is a highly, developmentally regulated process [PMID 12232210, 8485401]. Important carotenoids variations are observed during fruit ripening (for review, see [PMID 10205893]). Higher plant chloroplasts typically accumulate lutein, β-carotene, violaxanthin and neoxanthin in the thylakoid membrane-bound photosystems [PMID 1885603]. β-Carotene is generally found in the reaction center where it plays a critical photoprotective role by quenching triplet chlorophyll and singlet oxygen, and can undergo rapid degradation during photooxidation. Adjacent to the reaction centers, in the core complex proteins, β-carotene and lutein can be found [PMID 1885603, 8444169]. Finally, the surrounding antenna complexes contain xanthophylls (lutein, violaxanthin and neoxanthin) [PMID 1885603, 8444169]. In the chromoplasts of ripening fruits and flower petals, and in the chloroplasts of senescing leaves, the carotenoids are found in membranes or in oil bodies or other structures within the stroma. This pathway: Carotenes are oxygenated in various ways (hydroxylation, epoxydation, de-epoxidation) to form xanthophylls which comprise most of the carotenoid pigments in the thylakoid membranes. Hydroxylations play an important role in the oxygenation of carotenes and are catalyzed by hydroxylases acting specifically onto β or ε rings. It has been postulated that the regulation of ε-cyclase, possibly through control of gene expression, determines xanthophylls composition in leaves and other plant tissues, since its products (δ-carotene) is destined to the α-carotene branch [PMID 10205893]. Zeaxanthin is one of the most common carotenoid alcohols found in nature. It is the pigment that gives corn, saffron, and many other plants their characteristic color. Zeaxanthin breaks down to form picrocrocin and safranal, which are responsible for the taste and aroma of saffron.
